One subsystem of EMBL GEMs Martelella mediterranea DSM 17316 MACL11, a genome-scale metabolic model of Martelella mediterranea DSM 17316 MACL11: 4 reactions and 1 gene.
The model file names no subsystems; reactions are grouped by the subsystem or pathway that their identifiers have in BiGG, VMH, KEGG or MetaCyc, so a group may be only a fragment of its pathway.

1. Alpha-glucuronidase, de-branching xylan
   H2O + Xylan (4 backbone units, 1 glcur side chain) <-> D-Glucuronate + Xylotetraose  (cytosol)

2. Exo-xylosidase
   3 H2O + Xylotetraose <-> 4 D-Xylose  (cytosol)
   Genes: WP_018063345.1

3. Exo-xylosidase
   2 H2O + Xylotriose <-> 3 D-Xylose  (cytosol)
   Genes: WP_018063345.1

4. Exo-xylosidase
   H2O + Xylobiose <-> 2 D-Xylose  (cytosol)
   Genes: WP_018063345.1

Subsystem: Xylan Metabolism